A KEGG organism pathway
Organism: Pan paniscus (bonobo) (Eukaryotes > Animals > Mammals > Primates)
Genes are placed on KEGG's reference pathway by orthology. The organism may not use every step.

Reactions:
- Naphthalene => (1S,2R)-Naphthalene 1,2-oxide + (1R,2S)-Naphthalene 1,2-oxide. Naphthalene + NADPH + Oxygen + H+ <=> (1R,2S)-Naphthalene 1,2-oxide + NADP+ + H2O (R07000, EC 1.14.14.1, 1.14.14.-). Catalysed by cytochrome P450 family 1 subfamily A1: CYP1A1 (100976184); cytochrome P450 family 1 subfamily A2: CYP1A2 (100975837); cytochrome P450 family 2 subfamily E1: CYP2E1 (100981327); cytochrome P450 family 2 subfamily F: CYP2F1 (100974522); cytochrome P450 family 2 subfamily S1: CYP2S1 (100983164); cytochrome P450 family 2 subfamily A6: CYP2A7 (100975509); cytochrome P450 family 3 subfamily A4: CYP3A4 (100976899); cytochrome P450 family 2 subfamily B6: CYP2B6 (100984180).
- (1R,2S)-Naphthalene 1,2-oxide => (1R)-Hydroxy-(2R)-glutathionyl-1,2-dihydronaphthalene. (1R,2S)-Naphthalene 1,2-oxide + Glutathione <=> (1R)-Hydroxy-(2R)-glutathionyl-1,2-dihydronaphthalene (R07002, EC 2.5.1.18). Catalysed by glutathione S-transferase: GSTM4 (100967236), 100969075, GSTA4 (100969133), GSTO1 (100969459), 100969609, GSTO2 (100970018), 100971150, 100975326, 100975656, 100979335, MGST2 (100982549), MGST1 (100983759), 100991696, GSTT2B (100992034), GSTM3 (100992371), GSTM1 (100992725), GSTM5 (100993315), MGST3 (100994084), GSTT4 (100994222), 100994581, 103784121, 117977467, 117977477, 117977478, 129392920, 129398196; prostaglandin-H2 D-isomerase / glutathione transferase: HPGDS (100990241); glutathione S-transferase kappa 1: GSTK1 (100984910); glutathione S-transferase P: GSTP1 (100990234).
- (1R,2S)-Naphthalene 1,2-oxide => 1,2-Dihydronaphthalene-1,2-diol. (1R,2S)-Naphthalene 1,2-oxide + H2O <=> 1,2-Dihydronaphthalene-1,2-diol (R07013, EC 3.3.2.9). Catalysed by microsomal epoxide hydrolase: EPHX1 (100995858).
- 1,2-Dihydronaphthalene-1,2-diol => Naphthalene-1,2-diol. 1,2-Dihydronaphthalene-1,2-diol + NADP+ <=> Naphthalene-1,2-diol + NADPH + H+ (R07015, EC 1.3.1.20). Catalysed by dihydrodiol dehydrogenase / D-xylose 1-dehydrogenase (NADP): DHDH (100991467); 20alpha/3alpha-hydroxysteroid dehydrogenase / dihydrodiol dehydrogenase: 100986729.
- (1S,2R)-Naphthalene 1,2-oxide => (1R)-Glutathionyl-(2R)-hydroxy-1,2-dihydronaphthalene. (1S,2R)-Naphthalene 1,2-oxide + Glutathione <=> (1R)-Glutathionyl-(2R)-hydroxy-1,2-dihydronaphthalene (R07003, EC 2.5.1.18). Catalysed by glutathione S-transferase: GSTM4, 100969075, GSTA4, GSTO1, 100969609, GSTO2, 100971150, 100975326, 100975656, 100979335, MGST2, MGST1, 100991696, GSTT2B, GSTM3, GSTM1, GSTM5, MGST3, GSTT4, 100994581, 103784121, 117977467, 117977477, 117977478, 129392920, 129398196; prostaglandin-H2 D-isomerase / glutathione transferase: HPGDS; glutathione S-transferase kappa 1: GSTK1; glutathione S-transferase P: GSTP1.
- (1S,2R)-Naphthalene 1,2-oxide => (1S)-Hydroxy-(2S)-glutathionyl-1,2-dihydronaphthalene. (1S,2R)-Naphthalene 1,2-oxide + Glutathione <=> (1S)-Hydroxy-(2S)-glutathionyl-1,2-dihydronaphthalene (R07004, EC 2.5.1.18). Catalysed by glutathione S-transferase: GSTM4, 100969075, GSTA4, GSTO1, 100969609, GSTO2, 100971150, 100975326, 100975656, 100979335, MGST2, MGST1, 100991696, GSTT2B, GSTM3, GSTM1, GSTM5, MGST3, GSTT4, 100994581, 103784121, 117977467, 117977477, 117977478, 129392920, 129398196; prostaglandin-H2 D-isomerase / glutathione transferase: HPGDS; glutathione S-transferase kappa 1: GSTK1; glutathione S-transferase P: GSTP1.
- (1S,2R)-Naphthalene 1,2-oxide => 1,2-Dihydronaphthalene-1,2-diol. (1S,2R)-Naphthalene 1,2-oxide + H2O <=> 1,2-Dihydronaphthalene-1,2-diol (R07014, EC 3.3.2.9). Catalysed by microsomal epoxide hydrolase: EPHX1.
- Naphthalene => (1S,2R)-Naphthalene 1,2-oxide + (1R,2S)-Naphthalene 1,2-oxide. Naphthalene + NADPH + Oxygen + H+ <=> (1S,2R)-Naphthalene 1,2-oxide + NADP+ + H2O (R07001, EC 1.14.14.1, 1.14.14.-). Catalysed by cytochrome P450 family 1 subfamily A1: CYP1A1; cytochrome P450 family 1 subfamily A2: CYP1A2; cytochrome P450 family 2 subfamily E1: CYP2E1; cytochrome P450 family 2 subfamily F: CYP2F1; cytochrome P450 family 2 subfamily S1: CYP2S1; cytochrome P450 family 2 subfamily A6: CYP2A7; cytochrome P450 family 3 subfamily A4: CYP3A4.
- 1-Nitronaphthalene => 1-Nitronaphthalene-5,6-oxide + 1-Nitronaphthalene-7,8-oxide. 1-Nitronaphthalene + NADPH + Oxygen + H+ <=> 1-Nitronaphthalene-7,8-oxide + NADP+ + H2O (R07021, EC 1.14.14.1, 1.14.14.-). Catalysed by cytochrome P450 family 1 subfamily A1: CYP1A1; cytochrome P450 family 1 subfamily A2: CYP1A2; cytochrome P450 family 2 subfamily E1: CYP2E1.
- 1-Nitronaphthalene-7,8-oxide => 1-Nitro-7-hydroxy-8-glutathionyl-7,8-dihydronaphthalene. 1-Nitronaphthalene-7,8-oxide + Glutathione <=> 1-Nitro-7-hydroxy-8-glutathionyl-7,8-dihydronaphthalene (R07023, EC 2.5.1.18). Catalysed by glutathione S-transferase: GSTM4, 100969075, GSTA4, GSTO1, 100969609, GSTO2, 100971150, 100975326, 100975656, 100979335, MGST2, MGST1, 100991696, GSTT2B, GSTM3, GSTM1, GSTM5, MGST3, GSTT4, 100994581, 103784121, 117977467, 117977477, 117977478, 129392920, 129398196; prostaglandin-H2 D-isomerase / glutathione transferase: HPGDS; glutathione S-transferase kappa 1: GSTK1; glutathione S-transferase P: GSTP1.
- 1-Nitronaphthalene-7,8-oxide => 1-Nitro-7-glutathionyl-8-hydroxy-7,8-dihydronaphthalene. 1-Nitronaphthalene-7,8-oxide + Glutathione <=> 1-Nitro-7-glutathionyl-8-hydroxy-7,8-dihydronaphthalene (R07024, EC 2.5.1.18). Catalysed by glutathione S-transferase: GSTM4, 100969075, GSTA4, GSTO1, 100969609, GSTO2, 100971150, 100975326, 100975656, 100979335, MGST2, MGST1, 100991696, GSTT2B, GSTM3, GSTM1, GSTM5, MGST3, GSTT4, 100994581, 103784121, 117977467, 117977477, 117977478, 129392920, 129398196; prostaglandin-H2 D-isomerase / glutathione transferase: HPGDS; glutathione S-transferase kappa 1: GSTK1; glutathione S-transferase P: GSTP1.
- 1-Nitronaphthalene-5,6-oxide => 1-Nitro-5-hydroxy-6-glutathionyl-5,6-dihydronaphthalene. 1-Nitronaphthalene-5,6-oxide + Glutathione <=> 1-Nitro-5-hydroxy-6-glutathionyl-5,6-dihydronaphthalene (R07025, EC 2.5.1.18). Catalysed by glutathione S-transferase: GSTM4, 100969075, GSTA4, GSTO1, 100969609, GSTO2, 100971150, 100975326, 100975656, 100979335, MGST2, MGST1, 100991696, GSTT2B, GSTM3, GSTM1, GSTM5, MGST3, GSTT4, 100994581, 103784121, 117977467, 117977477, 117977478, 129392920, 129398196; prostaglandin-H2 D-isomerase / glutathione transferase: HPGDS; glutathione S-transferase kappa 1: GSTK1; glutathione S-transferase P: GSTP1.
- 1-Nitronaphthalene-5,6-oxide => 1-Nitro-5-glutathionyl-6-hydroxy-5,6-dihydronaphthalene. 1-Nitronaphthalene-5,6-oxide + Glutathione <=> 1-Nitro-5-glutathionyl-6-hydroxy-5,6-dihydronaphthalene (R07026, EC 2.5.1.18). Catalysed by glutathione S-transferase: GSTM4, 100969075, GSTA4, GSTO1, 100969609, GSTO2, 100971150, 100975326, 100975656, 100979335, MGST2, MGST1, 100991696, GSTT2B, GSTM3, GSTM1, GSTM5, MGST3, GSTT4, 100994581, 103784121, 117977467, 117977477, 117977478, 129392920, 129398196; prostaglandin-H2 D-isomerase / glutathione transferase: HPGDS; glutathione S-transferase kappa 1: GSTK1; glutathione S-transferase P: GSTP1.
- 1-Nitronaphthalene-5,6-oxide => 1-Nitro-5,6-dihydroxy-dihydronaphthalene. 1-Nitronaphthalene-5,6-oxide + H2O <=> 1-Nitro-5,6-dihydroxy-dihydronaphthalene (R07027, EC 3.3.2.9). Catalysed by microsomal epoxide hydrolase: EPHX1.
- 1-Nitronaphthalene => 1-Nitronaphthalene-5,6-oxide + 1-Nitronaphthalene-7,8-oxide. 1-Nitronaphthalene + NADPH + Oxygen + H+ <=> 1-Nitronaphthalene-5,6-oxide + NADP+ + H2O (R07022, EC 1.14.14.1, 1.14.14.-). Catalysed by cytochrome P450 family 1 subfamily A1: CYP1A1; cytochrome P450 family 1 subfamily A2: CYP1A2; cytochrome P450 family 2 subfamily E1: CYP2E1.
- Bromobenzene => Bromobenzene-3,4-oxide. Bromobenzene + NADPH + Oxygen + H+ <=> Bromobenzene-3,4-oxide + NADP+ + H2O (R07066, EC 1.14.14.-). Catalysed by cytochrome P450 family 2 subfamily E1: CYP2E1.
- Bromobenzene-3,4-oxide => 3,4-Dihydro-3-hydroxy-4-S-glutathionyl bromobenzene. Bromobenzene-3,4-oxide + Glutathione <=> 3,4-Dihydro-3-hydroxy-4-S-glutathionyl bromobenzene (R07069, EC 2.5.1.18). Catalysed by glutathione S-transferase: GSTM4, 100969075, GSTA4, GSTO1, 100969609, GSTO2, 100971150, 100975326, 100975656, 100979335, MGST2, MGST1, 100991696, GSTT2B, GSTM3, GSTM1, GSTM5, MGST3, GSTT4, 100994581, 103784121, 117977467, 117977477, 117977478, 129392920, 129398196; prostaglandin-H2 D-isomerase / glutathione transferase: HPGDS; glutathione S-transferase kappa 1: GSTK1; glutathione S-transferase P: GSTP1.
- Bromobenzene-3,4-oxide => Bromobenzene-3,4-dihydrodiol. Bromobenzene-3,4-oxide + H2O <=> Bromobenzene-3,4-dihydrodiol (R07071, EC 3.3.2.9). Catalysed by microsomal epoxide hydrolase: EPHX1.
- 4-Bromophenol => 4-Bromophenol-2,3-epoxide. 4-Bromophenol + NADPH + Oxygen + H+ <=> 4-Bromophenol-2,3-epoxide + NADP+ + H2O (R07075, EC 1.14.14.-). Catalysed by cytochrome P450 family 2 subfamily E1: CYP2E1.
- Bromobenzene => Bromobenzene-2,3-oxide. Bromobenzene + NADPH + Oxygen + H+ <=> Bromobenzene-2,3-oxide + NADP+ + H2O (R07068, EC 1.14.14.-). Catalysed by cytochrome P450 family 2 subfamily E1: CYP2E1.
- Bromobenzene-2,3-oxide => 2,3-Dihydro-2-S-glutathionyl-3-hydroxy bromobenzene. Bromobenzene-2,3-oxide + Glutathione <=> 2,3-Dihydro-2-S-glutathionyl-3-hydroxy bromobenzene (R07070, EC 2.5.1.18). Catalysed by glutathione S-transferase: GSTM4, 100969075, GSTA4, GSTO1, 100969609, GSTO2, 100971150, 100975326, 100975656, 100979335, MGST2, MGST1, 100991696, GSTT2B, GSTM3, GSTM1, GSTM5, MGST3, GSTT4, 100994581, 103784121, 117977467, 117977477, 117977478, 129392920, 129398196; prostaglandin-H2 D-isomerase / glutathione transferase: HPGDS; glutathione S-transferase kappa 1: GSTK1; glutathione S-transferase P: GSTP1.
- Bromobenzene-2,3-oxide => Bromobenzene-2,3-dihydrodiol. Bromobenzene-2,3-oxide + H2O <=> Bromobenzene-2,3-dihydrodiol (R07072, EC 3.3.2.9). Catalysed by microsomal epoxide hydrolase: EPHX1.
- Benzo[a]pyrene => Benzo[a]pyrene-4,5-oxide + Benzo[a]pyrene-9,10-oxide + Benzo[a]pyrene-7,8-oxide. Benzo[a]pyrene + NADPH + Oxygen + H+ <=> Benzo[a]pyrene-9,10-oxide + NADP+ + H2O (R07079, EC 1.14.14.1, 1.14.14.-). Catalysed by cytochrome P450 family 1 subfamily A1: CYP1A1; cytochrome P450 family 1 subfamily B1: CYP1B1 (100989599); cytochrome P450 family 3 subfamily A4: CYP3A4; cytochrome P450 family 2 subfamily C9: CYP2C9 (100996034).
- Benzo[a]pyrene-7,8-oxide => Benzo[a]pyrene-7,8-dihydrodiol. Benzo[a]pyrene-7,8-oxide + H2O <=> Benzo[a]pyrene-7,8-dihydrodiol (R07082, EC 3.3.2.9). Catalysed by microsomal epoxide hydrolase: EPHX1.
- Benzo[a]pyrene-7,8-dihydrodiol => 7,8-Dihydro-7-hydroxy-8-S-glutathionyl-benzo[a]pyrene. Benzo[a]pyrene-7,8-dihydrodiol + Glutathione <=> 7,8-Dihydro-7-hydroxy-8-S-glutathionyl-benzo[a]pyrene + H2O (R07084, EC 2.5.1.18). Catalysed by glutathione S-transferase: GSTM4, 100969075, GSTA4, GSTO1, 100969609, GSTO2, 100971150, 100975326, 100975656, 100979335, MGST2, MGST1, 100991696, GSTT2B, GSTM3, GSTM1, GSTM5, MGST3, GSTT4, 100994581, 103784121, 117977467, 117977477, 117977478, 129392920, 129398196; prostaglandin-H2 D-isomerase / glutathione transferase: HPGDS; glutathione S-transferase kappa 1: GSTK1; glutathione S-transferase P: GSTP1.
- Benzo[a]pyrene-7,8-dihydrodiol => Benzo[a]pyrene-7,8-dihydrodiol-9,10-oxide. Benzo[a]pyrene-7,8-dihydrodiol + NADPH + Oxygen + H+ <=> Benzo[a]pyrene-7,8-dihydrodiol-9,10-oxide + NADP+ + H2O (R07085, EC 1.14.14.1, 1.14.14.-). Catalysed by cytochrome P450 family 1 subfamily A1: CYP1A1; cytochrome P450 family 1 subfamily B1: CYP1B1; cytochrome P450 family 3 subfamily A4: CYP3A4; cytochrome P450 family 2 subfamily C9: CYP2C9.
- 9-Hydroxybenzo[a]pyrene => 9-Hydroxybenzo[a]pyrene-4,5-oxide. 9-Hydroxybenzo[a]pyrene + NADPH + Oxygen + H+ <=> 9-Hydroxybenzo[a]pyrene-4,5-oxide + NADP+ + H2O (R07087, EC 1.14.14.1, 1.14.14.-). Catalysed by cytochrome P450 family 1 subfamily A1: CYP1A1; cytochrome P450 family 1 subfamily B1: CYP1B1; cytochrome P450 family 3 subfamily A4: CYP3A4; cytochrome P450 family 2 subfamily C9: CYP2C9.
- Benzo[a]pyrene-4,5-oxide => 4,5-Dihydro-4-hydroxy-5-S-glutathionyl-benzo[a]pyrene. Benzo[a]pyrene-4,5-oxide + Glutathione <=> 4,5-Dihydro-4-hydroxy-5-S-glutathionyl-benzo[a]pyrene (R07083, EC 2.5.1.18). Catalysed by glutathione S-transferase: GSTM4, 100969075, GSTA4, GSTO1, 100969609, GSTO2, 100971150, 100975326, 100975656, 100979335, MGST2, MGST1, 100991696, GSTT2B, GSTM3, GSTM1, GSTM5, MGST3, GSTT4, 100994581, 103784121, 117977467, 117977477, 117977478, 129392920, 129398196; prostaglandin-H2 D-isomerase / glutathione transferase: HPGDS; glutathione S-transferase kappa 1: GSTK1; glutathione S-transferase P: GSTP1.
- Benzo[a]pyrene => Benzo[a]pyrene-4,5-oxide + Benzo[a]pyrene-9,10-oxide + Benzo[a]pyrene-7,8-oxide. Benzo[a]pyrene + NADPH + Oxygen + H+ <=> Benzo[a]pyrene-7,8-oxide + NADP+ + H2O (R07080, EC 1.14.14.1, 1.14.14.-). Catalysed by cytochrome P450 family 1 subfamily A1: CYP1A1; cytochrome P450 family 1 subfamily B1: CYP1B1; cytochrome P450 family 3 subfamily A4: CYP3A4; cytochrome P450 family 2 subfamily C9: CYP2C9.
- Benzo[a]pyrene => Benzo[a]pyrene-4,5-oxide + Benzo[a]pyrene-9,10-oxide + Benzo[a]pyrene-7,8-oxide. Benzo[a]pyrene + NADPH + Oxygen + H+ <=> Benzo[a]pyrene-4,5-oxide + NADP+ + H2O (R07081, EC 1.14.14.1, 1.14.14.-). Catalysed by cytochrome P450 family 1 subfamily A1: CYP1A1; cytochrome P450 family 1 subfamily B1: CYP1B1; cytochrome P450 family 3 subfamily A4: CYP3A4; cytochrome P450 family 2 subfamily C9: CYP2C9.
- 1,1-Dichloroethylene => 2,2-Dichloroacetaldehyde. 1,1-Dichloroethylene + NADPH + Oxygen + H+ <=> 2,2-Dichloroacetaldehyde + NADP+ + H2O (R07088, EC 1.14.14.-). Catalysed by cytochrome P450 family 2 subfamily E1: CYP2E1.
- 2,2-Dichloroacetaldehyde => S-(2,2-Dichloro-1-hydroxy)ethyl glutathione. 2,2-Dichloroacetaldehyde + Glutathione <=> S-(2,2-Dichloro-1-hydroxy)ethyl glutathione (R07091, EC 2.5.1.18). Catalysed by glutathione S-transferase: GSTM4, 100969075, GSTA4, GSTO1, 100969609, GSTO2, 100971150, 100975326, 100975656, 100979335, MGST2, MGST1, 100991696, GSTT2B, GSTM3, GSTM1, GSTM5, MGST3, GSTT4, 100994581, 103784121, 117977467, 117977477, 117977478, 129392920, 129398196; prostaglandin-H2 D-isomerase / glutathione transferase: HPGDS; glutathione S-transferase kappa 1: GSTK1; glutathione S-transferase P: GSTP1.
- 1,1-Dichloroethylene => 1,1-Dichloroethylene epoxide. 1,1-Dichloroethylene + NADPH + Oxygen + H+ <=> 1,1-Dichloroethylene epoxide + NADP+ + H2O (R07089, EC 1.14.14.-). Catalysed by cytochrome P450 family 2 subfamily E1: CYP2E1.
- 1,1-Dichloroethylene epoxide => 2-(S-Glutathionyl)acetyl chloride. 1,1-Dichloroethylene epoxide + Glutathione <=> 2-(S-Glutathionyl)acetyl chloride + Hydrochloric acid (R07092, EC 2.5.1.18). Catalysed by glutathione S-transferase: GSTM4, 100969075, GSTA4, GSTO1, 100969609, GSTO2, 100971150, 100975326, 100975656, 100979335, MGST2, MGST1, 100991696, GSTT2B, GSTM3, GSTM1, GSTM5, MGST3, GSTT4, 100994581, 103784121, 117977467, 117977477, 117977478, 129392920, 129398196; prostaglandin-H2 D-isomerase / glutathione transferase: HPGDS; glutathione S-transferase kappa 1: GSTK1; glutathione S-transferase P: GSTP1.
- 2-(S-Glutathionyl)acetyl chloride => 2-(S-Glutathionyl)acetyl glutathione. 2-(S-Glutathionyl)acetyl chloride + Glutathione <=> 2-(S-Glutathionyl)acetyl glutathione + Hydrochloric acid (R07094, EC 2.5.1.18). Catalysed by glutathione S-transferase: GSTM4, 100969075, GSTA4, GSTO1, 100969609, GSTO2, 100971150, 100975326, 100975656, 100979335, MGST2, MGST1, 100991696, GSTT2B, GSTM3, GSTM1, GSTM5, MGST3, GSTT4, 100994581, 103784121, 117977467, 117977477, 117977478, 129392920, 129398196; prostaglandin-H2 D-isomerase / glutathione transferase: HPGDS; glutathione S-transferase kappa 1: GSTK1; glutathione S-transferase P: GSTP1.
- 1,1-Dichloroethylene => Chloroacetyl chloride. 1,1-Dichloroethylene + NADPH + Oxygen + H+ <=> Chloroacetyl chloride + NADP+ + H2O (R07090, EC 1.14.14.-). Catalysed by cytochrome P450 family 2 subfamily E1: CYP2E1.
- Chloroacetyl chloride => S-(2-Chloroacetyl)glutathione. Chloroacetyl chloride + Glutathione <=> S-(2-Chloroacetyl)glutathione + Hydrochloric acid (R07093, EC 2.5.1.18). Catalysed by glutathione S-transferase: GSTM4, 100969075, GSTA4, GSTO1, 100969609, GSTO2, 100971150, 100975326, 100975656, 100979335, MGST2, MGST1, 100991696, GSTT2B, GSTM3, GSTM1, GSTM5, MGST3, GSTT4, 100994581, 103784121, 117977467, 117977477, 117977478, 129392920, 129398196; prostaglandin-H2 D-isomerase / glutathione transferase: HPGDS; glutathione S-transferase kappa 1: GSTK1; glutathione S-transferase P: GSTP1.
- Trichloroethene => TCE epoxide. Trichloroethene + NADPH + Oxygen + H+ <=> TCE epoxide + NADP+ + H2O (R07098, EC 1.14.14.1, 1.14.14.-). Catalysed by cytochrome P450 family 1 subfamily A1: CYP1A1; cytochrome P450 family 1 subfamily A2: CYP1A2; cytochrome P450 family 2 subfamily E1: CYP2E1.
- Trichloroethene <=> Chloral. Trichloroethene + NADPH + Oxygen + H+ <=> Chloral + NADP+ + H2O (R07099, EC 1.14.14.1, 1.14.14.-). Catalysed by cytochrome P450 family 1 subfamily A1: CYP1A1; cytochrome P450 family 1 subfamily A2: CYP1A2; cytochrome P450 family 2 subfamily E1: CYP2E1.
- Chloral hydrate => Trichloroacetate. Chloral hydrate + NAD+ <=> Trichloroacetate + NADH + H+ (R07104, EC 1.2.1.5). Catalysed by aldehyde dehydrogenase (NAD(P)+): ALDH3A1 (100970713), ALDH3B2 (100992841), 100993681.
- Chloral hydrate => Trichloroethanol. Chloral hydrate + NADH + H+ <=> Trichloroethanol + NAD+ + H2O (R07105, EC 1.1.1.1). Catalysed by S-(hydroxymethyl)glutathione dehydrogenase / alcohol dehydrogenase: ADH5 (100969269), 134730598; alcohol dehydrogenase 1/7: 100970753, ADH1B (100971090), 100971436, ADH7 (100971779); alcohol dehydrogenase 6: ADH6 (100970400); alcohol dehydrogenase 4: ADH4 (100969617).
- Trichloroethanol <=> Trichloroethanol glucuronide. Trichloroethanol + UDP-glucuronate <=> Trichloroethanol glucuronide + UDP (R07106, EC 2.4.1.17). Catalysed by glucuronosyltransferase: 100973813, UGT2B4 (100974387), UGT2B15 (100974709), 100975382, 100975751, 100976704, 100977043, 100977378, UGT2A3 (100978938), 100980327, UGT2B10 (100980995), 100984166, 100986642, 117979273, 117979275, 117979276, 117979277, 129397317, 129397346, 129397347, 129397348.
- Trichloroethanol => Trichloroacetate. Trichloroethanol + 2 NADPH + 2 Oxygen + 2 H+ <=> Trichloroacetate + 2 NADP+ + 3 H2O (R07107, EC 1.14.14.-). Catalysed by cytochrome P450 family 2 subfamily E1: CYP2E1.
- Trichloroethene => S-(1,2-Dichlorovinyl)glutathione. Trichloroethene + Glutathione <=> S-(1,2-Dichlorovinyl)glutathione + Hydrochloric acid (R07100, EC 2.5.1.18). Catalysed by glutathione S-transferase: GSTM4, 100969075, GSTA4, GSTO1, 100969609, GSTO2, 100971150, 100975326, 100975656, 100979335, MGST2, MGST1, 100991696, GSTT2B, GSTM3, GSTM1, GSTM5, MGST3, GSTT4, 100994581, 103784121, 117977467, 117977477, 117977478, 129392920, 129398196; prostaglandin-H2 D-isomerase / glutathione transferase: HPGDS; glutathione S-transferase kappa 1: GSTK1; glutathione S-transferase P: GSTP1.
- 1,2-Dibromoethane => 2-Bromoacetaldehyde. 1,2-Dibromoethane + NADPH + Oxygen + H+ <=> 2-Bromoacetaldehyde + NADP+ + H2O + Hydrobromic acid (R07112, EC 1.14.14.-). Catalysed by cytochrome P450 family 2 subfamily E1: CYP2E1.
- 2-Bromoacetaldehyde => S-(Formylmethyl)glutathione. 2-Bromoacetaldehyde + Glutathione <=> S-(Formylmethyl)glutathione + Hydrobromic acid (R07116, EC 2.5.1.18). Catalysed by glutathione S-transferase: GSTM4, 100969075, GSTA4, GSTO1, 100969609, GSTO2, 100971150, 100975326, 100975656, 100979335, MGST2, MGST1, 100991696, GSTT2B, GSTM3, GSTM1, GSTM5, MGST3, GSTT4, 100994581, 103784121, 117977467, 117977477, 117977478, 129392920, 129398196; prostaglandin-H2 D-isomerase / glutathione transferase: HPGDS; glutathione S-transferase kappa 1: GSTK1; glutathione S-transferase P: GSTP1.
- 1,2-Dibromoethane => Glutathione episulfonium ion. 1,2-Dibromoethane + Glutathione + H+ <=> Glutathione episulfonium ion + 2 Hydrobromic acid (R07113, EC 2.5.1.18). Catalysed by glutathione S-transferase: GSTM4, 100969075, GSTA4, GSTO1, 100969609, GSTO2, 100971150, 100975326, 100975656, 100979335, MGST2, MGST1, 100991696, GSTT2B, GSTM3, GSTM1, GSTM5, MGST3, GSTT4, 100994581, 103784121, 117977467, 117977477, 117977478, 129392920, 129398196; prostaglandin-H2 D-isomerase / glutathione transferase: HPGDS; glutathione S-transferase kappa 1: GSTK1; glutathione S-transferase P: GSTP1.
- Aflatoxin B1 => Aflatoxin Q1. Aflatoxin B1 + Oxygen + NADPH + H+ <=> Aflatoxin Q1 + H2O + NADP+ (R09404, EC 1.14.14.1, 1.14.14.-). Catalysed by cytochrome P450 family 3 subfamily A4: CYP3A4; cytochrome P450 family 3 subfamily A5: CYP3A5 (100976333).
- Aflatoxin B1 => Aflatoxin M1. Aflatoxin B1 + Oxygen + NADPH + H+ <=> Aflatoxin M1 + H2O + NADP+ (R09405, EC 1.14.14.1). Catalysed by cytochrome P450 family 1 subfamily A2: CYP1A2.
- Aflatoxin M1 => Aflatoxin-M1-8,9-epoxide. Aflatoxin M1 + Oxygen + NADPH + H+ <=> Aflatoxin-M1-8,9-epoxide + H2O + NADP+ (R09406, EC 1.14.14.1). Catalysed by cytochrome P450 family 2 subfamily A13: CYP2A13 (100982833).
- Aflatoxin B1 => Aflatoxin B1-endo-8,9-epoxide. Aflatoxin B1 + Oxygen + NADPH + H+ <=> Aflatoxin B1-endo-8,9-epoxide + H2O + NADP+ (R09407, EC 1.14.14.1). Catalysed by cytochrome P450 family 1 subfamily A2: CYP1A2.
- Aflatoxin B1 => Aflatoxin B1-exo-8,9-epoxide. Aflatoxin B1 + Oxygen + NADPH + H+ <=> Aflatoxin B1-exo-8,9-epoxide + H2O + NADP+ (R09408, EC 1.14.14.1, 1.14.14.-). Catalysed by cytochrome P450 family 1 subfamily A2: CYP1A2; cytochrome P450 family 2 subfamily A6: CYP2A7; cytochrome P450 family 2 subfamily A13: CYP2A13; cytochrome P450 family 3 subfamily A4: CYP3A4; cytochrome P450 family 3 subfamily A5: CYP3A5.
- Aflatoxin B1-exo-8,9-epoxide => Aflatoxin B1exo-8,9-epoxide-GSH. Aflatoxin B1-exo-8,9-epoxide + Glutathione <=> Aflatoxin B1exo-8,9-epoxide-GSH (R09409, EC 2.5.1.18). Catalysed by glutathione S-transferase: GSTM4, 100969075, GSTA4, GSTO1, 100969609, GSTO2, 100971150, 100975326, 100975656, 100979335, MGST2, MGST1, 100991696, GSTT2B, GSTM3, GSTM1, GSTM5, MGST3, GSTT4, 100994581, 103784121, 117977467, 117977477, 117977478, 129392920, 129398196; prostaglandin-H2 D-isomerase / glutathione transferase: HPGDS; glutathione S-transferase kappa 1: GSTK1; glutathione S-transferase P: GSTP1.
- Aflatoxin B1-exo-8,9-epoxide => Aflatoxin B1 diol. Aflatoxin B1-exo-8,9-epoxide + H2O <=> Aflatoxin B1 diol (R09410, EC 3.3.2.9). Catalysed by microsomal epoxide hydrolase: EPHX1.
- Aflatoxin B1 dialdehyde <=> 1,2,3,4-Tetrahydro-alpha,7-dihydroxy-beta-(hydroxymethyl)-9-methoxy-3,4-dioxocyclopenta[c][1]benzopyran-6-propanal (R09412). Catalysed by aflatoxin B1 aldehyde reductase: 100981286, AKR7A3 (100981634), 100981962.
- 1,2,3,4-Tetrahydro-alpha,7-dihydroxy-beta-(hydroxymethyl)-9-methoxy-3,4-dioxocyclopenta[c][1]benzopyran-6-propanal <=> 6-[2,3-Dihydroxy-1-(hydroxymethyl)propyl]-1,2-dihydro-7-hydroxy-9-methoxy-cyclopenta[c][1]benzopyran-3,4-dione (R09414). Catalysed by aflatoxin B1 aldehyde reductase: 100981286, AKR7A3, 100981962.
- Aflatoxin B1 dialdehyde <=> alpha-(1,2-Dihydroxyethyl)-1,2,3,4-tetrahydro-7-hydroxy-9-methoxy-3,4-dioxocyclopenta[c][1]benzopyran-6-acetaldehyde (R09413). Catalysed by aflatoxin B1 aldehyde reductase: 100981286, AKR7A3, 100981962.
- alpha-(1,2-Dihydroxyethyl)-1,2,3,4-tetrahydro-7-hydroxy-9-methoxy-3,4-dioxocyclopenta[c][1]benzopyran-6-acetaldehyde <=> 6-[2,3-Dihydroxy-1-(hydroxymethyl)propyl]-1,2-dihydro-7-hydroxy-9-methoxy-cyclopenta[c][1]benzopyran-3,4-dione (R09415). Catalysed by aflatoxin B1 aldehyde reductase: 100981286, AKR7A3, 100981962.
- 7,12-Dimethylbenz[a]anthracene => 1a,11b-Dihydro-4,9-dimethylbenz[a]anthra[3,4-b]oxirene. 7,12-Dimethylbenz[a]anthracene + Oxygen + NADPH + H+ <=> 1a,11b-Dihydro-4,9-dimethylbenz[a]anthra[3,4-b]oxirene + H2O + NADP+ (R09416, EC 1.14.14.1). Catalysed by cytochrome P450 family 1 subfamily B1: CYP1B1.
- 1a,11b-Dihydro-4,9-dimethylbenz[a]anthra[3,4-b]oxirene => trans-3,4-Dihydro-3,4-dihydroxy-7,12-dimethylbenz[a]anthracene. 1a,11b-Dihydro-4,9-dimethylbenz[a]anthra[3,4-b]oxirene + H2O <=> trans-3,4-Dihydro-3,4-dihydroxy-7,12-dimethylbenz[a]anthracene (R09417, EC 3.3.2.9). Catalysed by microsomal epoxide hydrolase: EPHX1.
- trans-3,4-Dihydro-3,4-dihydroxy-7,12-dimethylbenz[a]anthracene => (1aalpha,2beta,3alpha,11calpha)-1a,2,3,11c-Tetrahydro-6,11-dimethylbenzo[6,7]phenanthro[3,4-b]oxirene-2,3-diol. trans-3,4-Dihydro-3,4-dihydroxy-7,12-dimethylbenz[a]anthracene + Oxygen + NADPH + H+ <=> (1aalpha,2beta,3alpha,11calpha)-1a,2,3,11c-Tetrahydro-6,11-dimethylbenzo[6,7]phenanthro[3,4-b]oxirene-2,3-diol + H2O + NADP+ (R09418, EC 1.14.14.1). Catalysed by cytochrome P450 family 1 subfamily A1: CYP1A1; cytochrome P450 family 1 subfamily B1: CYP1B1.
- 4-(N-Nitrosomethylamino)-1-(3-pyridyl)-1-butanone => 4-(Methylnitrosamino)-1-(3-pyridyl)-1-butanol. 4-(N-Nitrosomethylamino)-1-(3-pyridyl)-1-butanone + NADPH + H+ <=> 4-(Methylnitrosamino)-1-(3-pyridyl)-1-butanol + NADP+ (R09420, EC 1.1.1.146, 1.1.1.184, 1.3.1.20). Catalysed by carbonyl reductase 1: CBR1 (100984486); carbonyl reductase 3: CBR3 (100982905); 20alpha/3alpha-hydroxysteroid dehydrogenase / dihydrodiol dehydrogenase: 100986729; corticosteroid 11-beta-dehydrogenase isozyme 1: HSD11B1L (100978384), HSD11B1 (100981291).
- 4-(Methylnitrosamino)-1-(3-pyridyl)-1-butanol => 1-(Methylnitrosoamino)-4-(3-pyridinyl)-1,4-butanediol. 4-(Methylnitrosamino)-1-(3-pyridyl)-1-butanol + Oxygen + NADPH + H+ <=> 1-(Methylnitrosoamino)-4-(3-pyridinyl)-1,4-butanediol + H2O + NADP+ (R09424, EC 1.14.14.1, 1.14.14.-). Catalysed by cytochrome P450 family 2 subfamily A6: CYP2A7; cytochrome P450 family 2 subfamily A13: CYP2A13.
- 4-(Methylnitrosamino)-1-(3-pyridyl)-1-butanol => alpha-[3-[(Hydroxymethyl)nitrosoamino]propyl]-3-pyridinemethanol. 4-(Methylnitrosamino)-1-(3-pyridyl)-1-butanol + Oxygen + NADPH + H+ <=> alpha-[3-[(Hydroxymethyl)nitrosoamino]propyl]-3-pyridinemethanol + H2O + NADP+ (R09425, EC 1.14.14.1, 1.14.14.-). Catalysed by cytochrome P450 family 2 subfamily A6: CYP2A7; cytochrome P450 family 2 subfamily A13: CYP2A13.
- Links 4-(Methylnitrosamino)-1-(3-pyridyl)-1-butanol and 4-(Methylnitrosamino)-1-(3-pyridyl)-1-butanol glucuronide. 4-(Methylnitrosamino)-1-(3-pyridyl)-1-butanol + UDP-glucuronate <=> 4-(Methylnitrosamino)-1-(3-pyridyl)-1-butanol glucuronide + UDP (R09426, EC 2.4.1.17). Catalysed by glucuronosyltransferase: 100973813, UGT2B4, UGT2B15, 100975382, 100975751, 100976704, 100977043, 100977378, UGT2A3, 100980327, UGT2B10, 100984166, 100986642, 117979273, 117979275, 117979276, 117979277, 129397317, 129397346, 129397347, 129397348.
- Links 4-(Methylnitrosamino)-1-(3-pyridyl)-1-butanol and NNAL-N-glucuronide. 4-(Methylnitrosamino)-1-(3-pyridyl)-1-butanol + UDP-glucuronate <=> NNAL-N-glucuronide + UDP (R09427, EC 2.4.1.17). Catalysed by glucuronosyltransferase: 100973813, UGT2B4, UGT2B15, 100975382, 100975751, 100976704, 100977043, 100977378, UGT2A3, 100980327, UGT2B10, 100984166, 100986642, 117979273, 117979275, 117979276, 117979277, 129397317, 129397346, 129397347, 129397348.
- 4-(N-Nitrosomethylamino)-1-(3-pyridyl)-1-butanone => 4-[(Hydroxymethyl)nitrosoamino]-1-(3-pyridinyl)-1-butanone. 4-(N-Nitrosomethylamino)-1-(3-pyridyl)-1-butanone + Oxygen + NADPH + H+ <=> 4-[(Hydroxymethyl)nitrosoamino]-1-(3-pyridinyl)-1-butanone + H2O + NADP+ (R09421, EC 1.14.14.1, 1.14.14.-). Catalysed by cytochrome P450 family 2 subfamily E1: CYP2E1; cytochrome P450 family 2 subfamily A6: CYP2A7; cytochrome P450 family 2 subfamily A13: CYP2A13; cytochrome P450 family 2 subfamily D6: 100969627, 100988273.
- 4-(N-Nitrosomethylamino)-1-(3-pyridyl)-1-butanone => 4-Hydroxy-4-(methylnitrosoamino)-1-(3-pyridinyl)-1-butanone. 4-(N-Nitrosomethylamino)-1-(3-pyridyl)-1-butanone + Oxygen + NADPH + H+ <=> 4-Hydroxy-4-(methylnitrosoamino)-1-(3-pyridinyl)-1-butanone + H2O + NADP+ (R09423, EC 1.14.14.1, 1.14.14.-). Catalysed by cytochrome P450 family 1 subfamily A1: CYP1A1; cytochrome P450 family 2 subfamily A6: CYP2A7; cytochrome P450 family 2 subfamily A13: CYP2A13; cytochrome P450 family 3 subfamily A4: CYP3A4.
- 7,12-Dimethylbenz[a]anthracene => 7-Hydroxymethyl-12-methylbenz[a]anthracene. 7,12-Dimethylbenz[a]anthracene + Oxygen + NADPH + H+ <=> 7-Hydroxymethyl-12-methylbenz[a]anthracene + H2O + NADP+ (R09441, EC 1.14.14.-). Catalysed by cytochrome P450 family 2 subfamily B6: CYP2B6.
- 7-Hydroxymethyl-12-methylbenz[a]anthracene => 7-Hydroxymethyl-12-methylbenz[a]anthracene sulfate. 7-Hydroxymethyl-12-methylbenz[a]anthracene + 3'-Phosphoadenylyl sulfate <=> 7-Hydroxymethyl-12-methylbenz[a]anthracene sulfate + Adenosine 3',5'-bisphosphate (R09444, EC 2.8.2.14). Catalysed by bile-salt sulfotransferase: SULT2A1 (100971784).
- 7,12-Dimethylbenz[a]anthracene => 7,12-Dimethylbenz[a]anthracene 5,6-oxide. 7,12-Dimethylbenz[a]anthracene + Oxygen + NADPH + H+ <=> 7,12-Dimethylbenz[a]anthracene 5,6-oxide + H2O + NADP+ (R09442, EC 1.14.14.1). Catalysed by cytochrome P450 family 1 subfamily A1: CYP1A1; cytochrome P450 family 1 subfamily B1: CYP1B1.
- 7,12-Dimethylbenz[a]anthracene 5,6-oxide => trans-5,6-Dihydro-5,6-dihydroxy-7,12-dimethylbenz[a]anthracene. 7,12-Dimethylbenz[a]anthracene 5,6-oxide + H2O <=> trans-5,6-Dihydro-5,6-dihydroxy-7,12-dimethylbenz[a]anthracene (R09443, EC 3.3.2.9). Catalysed by microsomal epoxide hydrolase: EPHX1.

This pathway is Metabolism of xenobiotics by cytochrome P450 - Pan paniscus (bonobo).
KEGG pathway pps00980
Class: Metabolism > Xenobiotics biodegradation and metabolism
